RNA processing > pre-mRNA splicing > spliceosome-associated non-snRNP factor activities > SMU splicing factor complex > component SMU2
Trochodendron aralioides, MapMan bin assignment (PLAZA 5.0)

Identifier: 16.2.6.10.2
Parent bin: RNA processing > pre-mRNA splicing > spliceosome-associated non-snRNP factor activities > SMU splicing factor complex

Genes assigned to this bin (2):
- TAR626G1635
- TAR383G0334
